Threonine biosynthesis in Lentilitoribacter Alg239-R112

Genome GCF_900537175.1 (Alphaproteobacteria); 2 of 3 orthologous groups present.

- SrkA, Homoserine kinase (COG2334; EC 2.7.1.39): G3W54_RS04610 (WP_162651949.1, 320 aa), G3W54_RS13580 (WP_162653769.1, 263 aa)
- ThrC, Threonine synthase (COG0498; EC 4.2.3.1): G3W54_RS04575 (WP_174244208.1, 470 aa)
Not found in this genome: ThrB (COG0083)
